A KEGG organism pathway
Organism: Bradyrhizobium vignae (Prokaryotes > Bacteria > Alphaproteobacteria > Bradyrhizobium)
Genes are placed on KEGG's reference pathway by orthology. The organism may not use every step.

Reaction sequence 1:
1) L-Aspartate => Iminoaspartate. L-Aspartate + Oxygen <=> Iminoaspartate + Hydrogen peroxide (R00481, EC 1.4.3.16). Catalysed by L-aspartate oxidase: nadB (BRAD3257_6504). Alternatively: L-Aspartate + NAD+ <=> Iminoaspartate + NADH + H+ (R07410, EC 1.4.1.21). Catalysed by aspartate dehydrogenase: nadX (BRAD3257_2684). Alternatively: L-Aspartate + NADP+ <=> Iminoaspartate + NADPH + H+ (R07407, EC 1.4.1.21). Catalysed by aspartate dehydrogenase: nadX.
2) Iminoaspartate => Quinolinate. Quinolinate + 2 H2O + Orthophosphate <=> Iminoaspartate + Glycerone phosphate (R04292, EC 2.5.1.72). Catalysed by quinolinate synthase: nadA (BRAD3257_6503).
3) Quinolinate => Nicotinate D-ribonucleotide. Nicotinate D-ribonucleotide + Diphosphate + CO2 <=> Quinolinate + 5-Phospho-alpha-D-ribose 1-diphosphate (R03348, EC 2.4.2.19). Catalysed by nicotinate-nucleotide pyrophosphorylase (carboxylating): nadC (BRAD3257_6505).
4) Nicotinate D-ribonucleotide <=> Deamino-NAD+. ATP + Nicotinate D-ribonucleotide <=> Diphosphate + Deamino-NAD+ (R03005, EC 2.7.7.18). Catalysed by nicotinate-nucleotide adenylyltransferase: nadD (BRAD3257_0418).
5) Deamino-NAD+ => NAD+. ATP + Deamino-NAD+ + Ammonia <=> AMP + Diphosphate + NAD+ (R00189, EC 6.3.1.5). Catalysed by NAD+ synthase: nadE (BRAD3257_5262). Alternatively: ATP + Deamino-NAD+ + L-Glutamine + H2O <=> AMP + Diphosphate + NAD+ + L-Glutamate (R00257, EC 6.3.5.1). Catalysed by NAD+ synthase (glutamine-hydrolysing): nadE (BRAD3257_4472).

Reaction sequence 2 (genes listed for only part of it):
1) Nicotinate => 6-Hydroxynicotinate. Nicotinate + H2O + 2 Ferricytochrome <=> 6-Hydroxynicotinate + 2 Ferrocytochrome + 2 H+ (R09473, EC 1.17.2.1). Catalysed by nicotinate dehydrogenase subunit A: nicA (BRAD3257_3073), nicA (BRAD3257_5215); nicotinate dehydrogenase subunit B: nicB (BRAD3257_5216).
2) 6-Hydroxynicotinate => 2,5-Dihydroxypyridine. Reaction R08764. No gene is listed for this step.
3) 2,5-Dihydroxypyridine => N-Formylmaleamic acid. 2,5-Dihydroxypyridine + Oxygen <=> N-Formylmaleamic acid (R09125, EC 1.13.11.9). Catalysed by 2,5-dihydroxypyridine 5,6-dioxygenase: BRAD3257_3041.
4) N-Formylmaleamic acid => Maleamate. Reaction R09126. No gene is listed for this step.
5) Maleamate => Maleic acid. Reaction R03540. No gene is listed for this step.
6) Maleic acid <=> Fumarate (R01087, EC 5.2.1.1). Catalysed by maleate isomerase: BRAD3257_5317.

Further reactions:
Succinate semialdehyde => Succinate. Succinate semialdehyde + NAD+ + H2O <=> Succinate + NADH + H+ (R00713, EC 1.2.1.16). Catalysed by succinate-semialdehyde dehydrogenase / glutarate-semialdehyde dehydrogenase: gabD (BRAD3257_0022), gabD (BRAD3257_7361), gabD (BRAD3257_7368), gabD (BRAD3257_2291), araE (BRAD3257_5417).
Succinate semialdehyde => Succinate. Succinate semialdehyde + NADP+ + H2O <=> Succinate + NADPH + H+ (R00714, EC 1.2.1.16, 1.2.1.79). Catalysed by succinate-semialdehyde dehydrogenase / glutarate-semialdehyde dehydrogenase: gabD, araE.
Nicotinate => 6-Hydroxynicotinate. Nicotinate + NADP+ + H2O <=> 6-Hydroxynicotinate + NADPH + H+ (R01720, EC 1.17.1.5). Catalysed by nicotinate dehydrogenase medium molybdopterin subunit: BRAD3257_6051.
6-Hydroxynicotinate => 6-Oxo-1,4,5,6-tetrahydronicotinate. 6-Hydroxynicotinate + Reduced ferredoxin <=> 6-Oxo-1,4,5,6-tetrahydronicotinate + Oxidized ferredoxin (R03164, EC 1.3.7.1). Catalysed by 6-hydroxynicotinate reductase: Hnr (BRAD3257_5214).
6-Oxo-1,4,5,6-tetrahydronicotinate => 2-Formylglutarate. 6-Oxo-1,4,5,6-tetrahydronicotinate + 2 H2O <=> 2-Formylglutarate + Ammonia (R07984, EC 3.5.2.18). Catalysed by enamidase: Ena (BRAD3257_5206).
Nicotinate D-ribonucleotide <=> Nicotinate. Nicotinate D-ribonucleotide + Diphosphate + ADP + Orthophosphate <=> Nicotinate + 5-Phospho-alpha-D-ribose 1-diphosphate + ATP + H2O + H+ (R01724, EC 6.3.4.21). Catalysed by nicotinate phosphoribosyltransferase: pncB (BRAD3257_6919).
Nicotinate D-ribonucleotide => Nicotinate D-ribonucleoside. Nicotinate D-ribonucleotide + H2O <=> Nicotinate D-ribonucleoside + Orthophosphate (R03346, EC 3.1.3.5). Catalysed by 5'-nucleotidase: BRAD3257_6363; 5'/3'-nucleotidase: surE (BRAD3257_4306).
Deamino-NAD+ => Nicotinate D-ribonucleotide. Deamino-NAD+ + H2O <=> AMP + Nicotinate D-ribonucleotide (R03004, EC 3.6.1.22, 3.6.1.9). Catalysed by NAD+ diphosphatase: BRAD3257_8556; nucleoside triphosphate diphosphatase: mazG (BRAD3257_4521).
Nicotinamide => Nicotinate. Nicotinamide + H2O <=> Nicotinate + Ammonia (R01268, EC 3.5.1.19). Catalysed by nicotinamidase/pyrazinamidase: pncA (BRAD3257_0166), pncA (BRAD3257_4470).
NAD+ => Nicotinamide D-ribonucleotide. NAD+ + H2O <=> AMP + Nicotinamide D-ribonucleotide (R00103, EC 3.6.1.22, 3.6.1.9). Catalysed by NAD+ diphosphatase: BRAD3257_8556; nucleoside triphosphate diphosphatase: mazG.
Nicotinamide D-ribonucleotide <=> NAD+. ATP + Nicotinamide D-ribonucleotide <=> Diphosphate + NAD+ (R00137, EC 2.7.7.18). Catalysed by nicotinate-nucleotide adenylyltransferase: nadD.
NAD+ => NADP+. ATP + NAD+ <=> ADP + NADP+ (R00104, EC 2.7.1.23). Catalysed by NAD+ kinase: ppnK (BRAD3257_3592).
NAD+ => Nicotinamide. NAD+ + Histone N6-acetyl-L-lysine + H2O <=> Nicotinamide + Histone-L-lysine + O-Acetyl-ADP-ribose + H+ (R10633, EC 2.3.1.286). Catalysed by NAD-dependent protein deacetylase/lipoamidase: BRAD3257_4606.
NAD+ => Nicotinamide. NAD+ + Protein N6-acetyl-L-lysine + H2O <=> Nicotinamide + Protein lysine + O-Acetyl-ADP-ribose + H+ (R10634, EC 2.3.1.286). Catalysed by NAD-dependent protein deacetylase/lipoamidase: BRAD3257_4606.
NAD+ <=> NADP+. NADPH + NAD+ + H+ <=> NADP+ + NADH + H+ (R13176, EC 7.1.1.1). Catalysed by proton-translocating NAD(P)+ transhydrogenase subunit beta: pntB (BRAD3257_8007), pntB (BRAD3257_1762).
Nicotinamide D-ribonucleotide => Nicotinate D-ribonucleotide. Nicotinamide D-ribonucleotide + H2O <=> Nicotinate D-ribonucleotide + Ammonia (R02322, EC 3.5.1.42). Catalysed by nicotinamide-nucleotide amidase: BRAD3257_8319, BRAD3257_4531.
Nicotinamide D-ribonucleotide => Nicotinamide-beta-riboside. Nicotinamide D-ribonucleotide + H2O <=> Nicotinamide-beta-riboside + Orthophosphate (R02323, EC 3.1.3.5). Catalysed by 5'-nucleotidase: BRAD3257_6363; 5'/3'-nucleotidase: surE.

This pathway is Nicotinate and nicotinamide metabolism - Bradyrhizobium vignae.
KEGG pathway bvz00760
Class: Metabolism > Metabolism of cofactors and vitamins

Modules complete in this genome:
NAD biosynthesis, aspartate => quinolinate => NAD (M00115)
